EIF5A hypusination in Papaver somniferum

Class: Protein modification. Proteins placed by automatic annotation (unreviewed entries).

Member: deoxyhypusine monooxygenase (EC 1.14.99.29). Genes: C5167_037207 (A0A4Y7I9T6), C5167_009808 (A0A4Y7K2D9), C5167_043083 (A0A4Y7L4P2)
  [eIF5A protein]-deoxyhypusine + AH2 + O2 = [eIF5A protein]-hypusine + A + H2O [RHEA:14101]
